# Cell cycle organisation > mitosis and meiosis > metaphase to anaphase transition > Anaphase-Promoting Complex/Cyclosome (APC/C)-dependent ubiquitination > APC/C E3 ubiquitin protein ligase complex > catalytic core subcomplex > component APC10

Organism: Cardamine hirsuta
Source: MapMan bin assignment (PLAZA 5.0)

Genes assigned to this bin (1):
- CARHR108880

Identifier: 13.3.3.1.1.3.2
Parent bin: Cell cycle organisation > mitosis and meiosis > metaphase to anaphase transition > Anaphase-Promoting Complex/Cyclosome (APC/C)-dependent ubiquitination > APC/C E3 ubiquitin protein ligase complex > catalytic core subcomplex
